Pathway: Teichoic acid biosynthesis - Paraconexibacter antarcticus
KEGG pathway parn00552
Organism: Paraconexibacter antarcticus (Prokaryotes > Bacteria > Actinomycetota > Paraconexibacter)
Projected from a reference pathway through KEGG orthologs, so not all of it need apply to this organism.
Class: Metabolism > Glycan biosynthesis and metabolism

Reactions
* di-trans,poly-cis-Undecaprenyl diphosphate => di-trans,poly-cis-Undecaprenyl phosphate. di-trans,poly-cis-Undecaprenyl diphosphate + H2O <=> di-trans,poly-cis-Undecaprenyl phosphate + Orthophosphate (R05627, EC 3.6.1.27). Catalysed by undecaprenyl-diphosphatase: NBH00_00500, NBH00_02730, NBH00_02735; undecaprenyl-diphosphatase: NBH00_16750.
* UDP-N-acetyl-D-glucosamine + di-trans,poly-cis-Undecaprenyl phosphate => N-Acetyl-alpha-D-glucosaminyl-diphospho-ditrans,octacis-undecaprenol. UDP-N-acetyl-D-glucosamine + di-trans,poly-cis-Undecaprenyl phosphate <=> N-Acetyl-alpha-D-glucosaminyl-diphospho-ditrans,octacis-undecaprenol + UMP (R12859, EC 2.7.8.33). Catalysed by UDP-GlcNAc:undecaprenyl-phosphate/decaprenyl-phosphate GlcNAc-1-phosphate transferase: NBH00_06335.
* N-Acetyl-alpha-D-glucosaminyl-diphospho-ditrans,octacis-undecaprenol + UDP-N-acetyl-D-mannosamine => N-Acetyl-beta-D-mannosaminyl-(1->4)-N-acetyl-alpha-D-glucosaminyl-diphospho-ditrans,octacis-undecaprenol. UDP-N-acetyl-D-mannosamine + N-Acetyl-alpha-D-glucosaminyl-diphospho-ditrans,octacis-undecaprenol <=> N-Acetyl-beta-D-mannosaminyl-(1->4)-N-acetyl-alpha-D-glucosaminyl-diphospho-ditrans,octacis-undecaprenol + UDP (R06129, EC 2.4.1.187). Catalysed by N-acetylglucosaminyldiphosphoundecaprenol N-acetyl-beta-D-mannosaminyltransferase: NBH00_02235.

Other genes on the map
* NBH00_06420: LCP family protein [K01005; EC 2.7.8.-]
* NBH00_06425: LCP family protein [K01005; EC 2.7.8.-]
